UMP biosynthesis via salvage pathway in Rothia nasimurium

Class: Pyrimidine metabolism. Proteins placed by automatic annotation (unreviewed entries).

Sub-pathway: UMP from uracil
Step 1 of 1: uracil phosphoribosyltransferase (EC 2.4.2.9). Genes: upp (A7979_04330, A0A1Y1RNV7)
  UMP + diphosphate = 5-phospho-alpha-D-ribose 1-diphosphate + uracil [RHEA:13017]

Sub-pathway: UMP from uridine
Step 1 of 1: uridine/cytidine kinase (EC 2.7.1.48). Genes: A7979_08085 (A0A1Y1RLN8)
  uridine + ATP = UMP + ADP + H(+) [RHEA:16825]
  cytidine + ATP = CMP + ADP + H(+) [RHEA:24674]
